Gut microbiome atlas model msp_0356: D-Glutamine and D-glutamate metabolism
Organism: unclassified Clostridiales 5 (metagenomic species pangenome msp_0356)
4 reactions.
The model file names no subsystems; reactions are grouped by the subsystem or pathway that their identifiers have in BiGG, VMH, KEGG or MetaCyc, so a group may be only a fragment of its pathway.

reaction | equation | compartment | EC | gene rule | PMID
L-Glutamate racemase | L-Glutamate <-> D-Glutamate | cytosol | 5.1.1.3 | - | -
UDP-N-acetylmuramoyl-L-alanine:D-glutamate ligase(ADP-forming) | ATP + D-Glutamate + UDP-N-acetylmuramoyl-L-alanine -> ADP + Phosphate + H+ + UDP-N-acetylmuramoyl-L-alanyl-D-glutamate | cytosol | 6.3.2.9 | - | -
D-Glutamine amidohydrolase | H2O + D-Glutamine -> NH3 + D-Glutamate | cytosol | 3.5.1.2, 3.5.1.35, 3.5.1.38 | - | -
UDP-N-acetylmuramate:L-alanine ligase (ADP-forming) | ATP + L-Alanine + UDP-MurNAc -> ADP + Phosphate + H+ + UDP-N-acetylmuramoyl-L-alanine | cytosol | 6.3.2.8 | - | -